Path2Models BMID000000141470: Fluorobenzoate degradation
Organism: Gibberella zeae (strain PH-1 / ATCC MYA-4620 / FGSC 9075 / NRRL 31084)
2 reactions and 4 genes.
The model assigns no subsystems; reactions are grouped by the KEGG pathway of their KEGG reaction, so a group may be only a fragment of its pathway. Arrows are two-way because the pipeline did not curate directions.

- 2 H(+) + 3-Fluoro-cis,cis-muconate <=> dioxygen + 4-Fluorocatechol in the intracellular. 4-fluorocatechol:oxygen 1,2-oxidoreductase (EC 1.13.11.1), encoded by FG03349_1 or FG03667_1. KEGG R08115.
- H2O + 4-Fluoromuconolactone <=> 2 H(+) + maleylacetate + fluoride in the intracellular. 4-fluoromuconolactone lactonohydrolase (EC 3.1.1.45), encoded by FG00832_1 or FG02819_1. KEGG R08121.

Genes: FG03349_1, FG03667_1, FG00832_1, FG02819_1